IMP biosynthesis via de novo pathway in Pseudomonas moraviensis

Class: Purine metabolism. Proteins placed by automatic annotation (unreviewed entries).

Sub-pathway: IMP from 5-formamido-1-(5-phospho-D-ribosyl)imidazole-4-carboxamide
Step 1 of 1: IMP cyclohydrolase (EC 3.5.4.10); phosphoribosylaminoimidazolecarboxamide formyltransferase (EC 2.1.2.3). Genes: purH (CKQ80_10620, A0A2A2PJ86)
  IMP + H2O = 5-formamido-1-(5-phospho-D-ribosyl)imidazole-4-carboxamide [RHEA:18445]
  (6R)-10-formyltetrahydrofolate + 5-amino-1-(5-phospho-beta-D-ribosyl)imidazole-4-carboxamide = 5-formamido-1-(5-phospho-D-ribosyl)imidazole-4-carboxamide + (6S)-5,6,7,8-tetrahydrofolate [RHEA:22192]

Sub-pathway: N(1)-(5-phospho-D-ribosyl)glycinamide from 5-phospho-alpha-D-ribose 1-diphosphate
Step 1 of 2: amidophosphoribosyltransferase (EC 2.4.2.14). Genes: purF (CKQ80_24245, A0A1H2IVS2)
  5-phospho-beta-D-ribosylamine + L-glutamate + diphosphate = 5-phospho-alpha-D-ribose 1-diphosphate + L-glutamine + H2O [RHEA:14905]
Step 2 of 2: phosphoribosylamine--glycine ligase (EC 6.3.4.13). Genes: purD (CKQ80_10625, A0A2A2PJW7)
  5-phospho-beta-D-ribosylamine + glycine + ATP = N(1)-(5-phospho-beta-D-ribosyl)glycinamide + ADP + phosphate + H(+) [RHEA:17453]

Sub-pathway: N(2)-formyl-N(1)-(5-phospho-D-ribosyl)glycinamide from N(1)-(5-phospho-D-ribosyl)glycinamide (10-formyl THF route)
Step 1 of 1: phosphoribosylglycinamide formyltransferase 1 (EC 2.1.2.2). Genes: purN (CKQ80_05135, A0A2A2PGK0)
  N(1)-(5-phospho-beta-D-ribosyl)glycinamide + (6R)-10-formyltetrahydrofolate = N(2)-formyl-N(1)-(5-phospho-beta-D-ribosyl)glycinamide + (6S)-5,6,7,8-tetrahydrofolate + H(+) [RHEA:15053]

Sub-pathway: N(2)-formyl-N(1)-(5-phospho-D-ribosyl)glycinamide from N(1)-(5-phospho-D-ribosyl)glycinamide (formate route)
Step 1 of 1: phosphoribosylglycinamide formyltransferase 2 (EC 6.3.1.21). Genes: purT (CKQ80_08365, A0A2A2PIP3)
  N(1)-(5-phospho-beta-D-ribosyl)glycinamide + formate + ATP = N(2)-formyl-N(1)-(5-phospho-beta-D-ribosyl)glycinamide + ADP + phosphate + H(+) [RHEA:24829]

Sub-pathway: 5-amino-1-(5-phospho-D-ribosyl)imidazole from N(2)-formyl-N(1)-(5-phospho-D-ribosyl)glycinamide
Step 1 of 2: phosphoribosylformylglycinamidine synthase (EC 6.3.5.3). Genes: purL (CKQ80_08435, A0A2A2PIP2)
  N(2)-formyl-N(1)-(5-phospho-beta-D-ribosyl)glycinamide + L-glutamine + ATP + H2O = 2-formamido-N(1)-(5-O-phospho-beta-D-ribosyl)acetamidine + L-glutamate + ADP + phosphate + H(+) [RHEA:17129]
Step 2 of 2: phosphoribosylformylglycinamidine cyclo-ligase (EC 6.3.3.1). Genes: purM (CKQ80_05130, A0A2A2PGX2)
  2-formamido-N(1)-(5-O-phospho-beta-D-ribosyl)acetamidine + ATP = 5-amino-1-(5-phospho-beta-D-ribosyl)imidazole + ADP + phosphate + H(+) [RHEA:23032]

Sub-pathway: 5-amino-1-(5-phospho-D-ribosyl)imidazole-4-carboxylate from 5-amino-1-(5-phospho-D-ribosyl)imidazole (N5-CAIR route)
Step 1 of 2: 5-(carboxyamino)imidazole ribonucleotide synthase (EC 6.3.4.18). Genes: purK (CKQ80_14225, A0A2A2PL77)
  5-amino-1-(5-phospho-beta-D-ribosyl)imidazole + hydrogencarbonate + ATP = 5-carboxyamino-1-(5-phospho-D-ribosyl)imidazole + ADP + phosphate + 2 H(+) [RHEA:19317]
Step 2 of 2: 5-(carboxyamino)imidazole ribonucleotide mutase (EC 5.4.99.18). Genes: purE (CKQ80_14220, A0A2A2PMG8)
  5-carboxyamino-1-(5-phospho-D-ribosyl)imidazole + H(+) = 5-amino-1-(5-phospho-D-ribosyl)imidazole-4-carboxylate [RHEA:13193]

Sub-pathway: 5-amino-1-(5-phospho-D-ribosyl)imidazole-4-carboxamide from 5-amino-1-(5-phospho-D-ribosyl)imidazole-4-carboxylate
Step 1 of 2: phosphoribosylaminoimidazolesuccinocarboxamide synthase (EC 6.3.2.6). Genes: purC (CKQ80_06665, A0A2A2PID7)
  5-amino-1-(5-phospho-D-ribosyl)imidazole-4-carboxylate + L-aspartate + ATP = (2S)-2-[5-amino-1-(5-phospho-beta-D-ribosyl)imidazole-4-carboxamido]succinate + ADP + phosphate + 2 H(+) [RHEA:22628]
Step 2 of 2: adenylosuccinate lyase (EC 4.3.2.2). Genes: CKQ80_02975 (A0A2A2PF52)
  (2S)-2-[5-amino-1-(5-phospho-beta-D-ribosyl)imidazole-4-carboxamido]succinate = 5-amino-1-(5-phospho-beta-D-ribosyl)imidazole-4-carboxamide + fumarate [RHEA:23920]
  N(6)-(1,2-dicarboxyethyl)-AMP = fumarate + AMP [RHEA:16853]

Sub-pathway: formate from 10-formyl-5,6,7,8-tetrahydrofolate
Step 1 of 1: formyltetrahydrofolate deformylase (EC 3.5.1.10). Genes: purU (CKQ80_16275, A0A2A2PN37), purU (CKQ80_20580, A0A2A2PQ62)
  (6R)-10-formyltetrahydrofolate + H2O = (6S)-5,6,7,8-tetrahydrofolate + formate + H(+) [RHEA:19833]
